Organism: Stomatobaculum F0698, genome GCF_030644385.1 (Clostridia); 3 of 12 orthologous groups of one pathway present.

- CpaF, Flp/Tad pilus assembly ATPase CpaF/TadA (COG4962): QU660_RS08960 (WP_304946173.1, 406 aa)
- TadB, Flp/Tad pilus assembly platform protein TadB (COG4965): QU660_RS08965 (WP_304946174.1, 228 aa)
- TadC, Flp/Tad pilus assembly platform protein TadC (COG2064): QU660_RS08970 (WP_304946175.1, 412 aa)
Not found in this genome: CpaA (COG4960), CpaB (COG3745), CpaC (COG4964), CpaE (COG4963), Flp (COG3847), RcpB (COG6008), TadD (COG5010), TadE (COG4961), TadF (COG6007)

Pathway or system: Flp/Tad pili.
